A KEGG organism pathway
Organism: Streptococcus ruminicola (Prokaryotes > Bacteria > Bacilli > Streptococcus)
Derived from the reference map by orthology, which does not show that the pathway is active here.

Reaction sequence 1:
1. GTP => 2,5-Diamino-6-(5-phospho-D-ribosylamino)pyrimidin-4(3H)-one. GTP + 4 H2O <=> Formate + 2,5-Diamino-6-(5-phospho-D-ribosylamino)pyrimidin-4(3H)-one + 2 Orthophosphate (R00425, EC 3.5.4.25). Catalysed by 3,4-dihydroxy 2-butanone 4-phosphate synthase / GTP cyclohydrolase II: ribA (GPZ88_07485).
2. 2,5-Diamino-6-(5-phospho-D-ribosylamino)pyrimidin-4(3H)-one => 5-Amino-6-(5'-phosphoribosylamino)uracil. 2,5-Diamino-6-(5-phospho-D-ribosylamino)pyrimidin-4(3H)-one + H2O <=> 5-Amino-6-(5'-phosphoribosylamino)uracil + Ammonia (R03459, EC 3.5.4.26). Catalysed by diaminohydroxyphosphoribosylaminopyrimidine deaminase / 5-amino-6-(5-phosphoribosylamino)uracil reductase: ribD (GPZ88_07475).
3. 5-Amino-6-(5'-phosphoribosylamino)uracil => 5-Amino-6-(5'-phospho-D-ribitylamino)uracil. 5-Amino-6-(5'-phospho-D-ribitylamino)uracil + NADP+ <=> 5-Amino-6-(5'-phosphoribosylamino)uracil + NADPH + H+ (R03458, EC 1.1.1.193). Catalysed by diaminohydroxyphosphoribosylaminopyrimidine deaminase / 5-amino-6-(5-phosphoribosylamino)uracil reductase: ribD.
4. 5-Amino-6-(5'-phospho-D-ribitylamino)uracil => 5-Amino-6-(1-D-ribitylamino)uracil. 5-Amino-6-(5'-phospho-D-ribitylamino)uracil + H2O <=> 5-Amino-6-(1-D-ribitylamino)uracil + Orthophosphate (R07280, EC 3.1.3.104). Catalysed by 5-amino-6-(5-phospho-D-ribitylamino)uracil phosphatase: GPZ88_06285.
5. New starting compound: D-Ribulose 5-phosphate => L-3,4-Dihydroxybutan-2-one 4-phosphate. D-Ribulose 5-phosphate <=> L-3,4-Dihydroxybutan-2-one 4-phosphate + Formate (R07281, EC 4.1.99.12). Catalysed by 3,4-dihydroxy 2-butanone 4-phosphate synthase / GTP cyclohydrolase II: ribA.
6. 5-Amino-6-(1-D-ribitylamino)uracil + L-3,4-Dihydroxybutan-2-one 4-phosphate => 6,7-Dimethyl-8-(D-ribityl)lumazine. 5-Amino-6-(1-D-ribitylamino)uracil + L-3,4-Dihydroxybutan-2-one 4-phosphate <=> 6,7-Dimethyl-8-(D-ribityl)lumazine + 2 H2O + Orthophosphate (R04457, EC 2.5.1.78). Catalysed by 6,7-dimethyl-8-ribityllumazine synthase: GPZ88_07490.
7. 6,7-Dimethyl-8-(D-ribityl)lumazine => Riboflavin. 2 6,7-Dimethyl-8-(D-ribityl)lumazine <=> Riboflavin + 5-Amino-6-(1-D-ribitylamino)uracil (R00066, EC 2.5.1.9). Catalysed by riboflavin synthase: GPZ88_07480.
8. Riboflavin => FMN. ATP + Riboflavin <=> ADP + FMN (R00549, EC 2.7.1.26). Catalysed by riboflavin kinase / FMN adenylyltransferase: GPZ88_09250.
9. FMN => FAD. ATP + FMN <=> Diphosphate + FAD (R00161, EC 2.7.7.2). Catalysed by riboflavin kinase / FMN adenylyltransferase: GPZ88_09250.

Further reactions:
Dimethylallyl diphosphate => Dimethylallyl phosphate. Dimethylallyl diphosphate + H2O <=> Dimethylallyl phosphate + Orthophosphate (R12896, EC 3.6.1.-). Catalysed by ADP-ribose diphosphatase: GPZ88_02015.
Prenol => Dimethylallyl phosphate. Prenol + ATP <=> Dimethylallyl phosphate + ADP (R12897, EC 2.7.1.-). Catalysed by hydroxyethylthiazole kinase: thiM (GPZ88_09315).

Name of this pathway: Riboflavin metabolism - Streptococcus ruminicola
KEGG pathway srum00740
Class: Metabolism > Metabolism of cofactors and vitamins

Modules complete in this genome:
Riboflavin biosynthesis, plants and bacteria, GTP => riboflavin/FMN/FAD (M00125)
